EMBL GEMs Couchioplanes caeruleus subsp caeruleus DSM 43634: Alanine and Aspartate Metabolism
Organism: Couchioplanes caeruleus subsp caeruleus DSM 43634
8 reactions and 13 genes.
The model file names no subsystems; reactions are grouped by the subsystem or pathway that their identifiers have in BiGG, VMH, KEGG or MetaCyc, so a group may be only a fragment of its pathway.

- L-Alanine ⇌ D-Alanine in the cytosol. Alanine racemase (EC 5.1.1.1), encoded by WP_071805150.1.
- 2-Oxoglutarate + L-Alanine ⇌ L-Glutamate + Pyruvate in the cytosol. L-alanine transaminase (EC 2.6.1.2), encoded by WP_071805763.1 or WP_071806158.1.
- 2-Oxoglutarate + L-Aspartate ⇌ L-Glutamate + Oxaloacetate in the cytosol. Aspartate transaminase (EC 2.6.1.1), encoded by WP_071802821.1 or WP_071803748.1 or WP_071804797.1 or WP_071805763.1 or WP_071807309.1.
- L-Alanine + Oxaloacetate ⇌ L-Aspartate + Pyruvate in the cytosol. E L-alanine-alpha-keto acid aminotransferase (EC 2.6.1.12), encoded by WP_071802893.1.
- L-Aspartate + ATP + L-Glutamine + H2O → AMP + L-Asparagine + L-Glutamate + H+ + Diphosphate in the cytosol. Asparagine synthase (glutamine-hydrolysing) (EC 6.3.5.4), encoded by WP_071802698.1 or WP_071806367.1 or WP_071806604.1.
- L-Asparagine + H2O → L-Aspartate + Ammonium in the cytosol. L-asparaginase (EC 3.5.1.38), encoded by WP_071803483.1.
- L-Aspartate + H2O + O2 → Hydrogen peroxide + Ammonium + Oxaloacetate in the cytosol. L-aspartate oxidase (EC 1.4.3.2), encoded by WP_071807156.1.
- L-Asparagine + H2O → L-Aspartate + Ammonium in the periplasm. L-asparaginase (EC 3.5.1.38), encoded by WP_071803483.1.

Genes: WP_071805150.1, WP_071805763.1, WP_071806158.1, WP_071803483.1, WP_071802698.1, WP_071806367.1, WP_071806604.1, WP_071807156.1, WP_071802821.1, WP_071803748.1, WP_071804797.1, WP_071807309.1, WP_071802893.1